# Ribosome - Athene noctua (little owl)
KEGG pathway anoc03010
Organism: Athene noctua (little owl) (Eukaryotes > Animals > Birds > Strigiformes)
The steps and any description are KEGG's general ones. This genome's genes are matched to them by orthology.
Only part of this genome's gene assignments is listed here.
Class: Genetic Information Processing > Translation

## Genes
* 141955399: 5.8S ribosomal RNA [K01986]
* 141955491: 5.8S ribosomal RNA [K01986]
* 141955527: 5.8S ribosomal RNA [K01986]
* RPL10A (141969675): large subunit ribosomal protein L10Ae [K02865]
* RPL11 (141969994): large subunit ribosomal protein L11e [K02868]
* RPL12 (141968703): large subunit ribosomal protein L12e [K02870]
* RPL13 (141963867): large subunit ribosomal protein L13e [K02873]
* MRPL14 (141969722): large subunit ribosomal protein L14 [K02874]
* RPL14 (141958088): large subunit ribosomal protein L14e [K02875]
* MRPL15 (141956662): large subunit ribosomal protein L15 [K02876]
* RPL15 (141958057): large subunit ribosomal protein L15e [K02877]
* MRPL16 (141965827): large subunit ribosomal protein L16 [K02878]
* RPL18A (141959257): large subunit ribosomal protein L18Ae [K02882]
* RPL19 (141970228): large subunit ribosomal protein L19e [K02885]
* MRPL20 (141969276): large subunit ribosomal protein L20 [K02887]
* MRPL21 (141965990): large subunit ribosomal protein L21 [K02888]
* RPL21 (141964493): large subunit ribosomal protein L21e [K02889]
* RPL22L1 (141963086): large subunit ribosomal protein L22e [K02891]
* RPL22 (141969241): large subunit ribosomal protein L22e [K02891]
* MRPL23 (141965926): large subunit ribosomal protein L23 [K02892]
* RPL23A (141968213): large subunit ribosomal protein L23Ae [K02893]
* RPL23 (141970244): large subunit ribosomal protein L23e [K02894]
* MRPL24 (141971647): large subunit ribosomal protein L24 [K02895]
* RPL24 (141957290): large subunit ribosomal protein L24e [K02896]
* RSL24D1 (141965389): large subunit ribosomal protein L24e [K02896]
* RPL26L1 (141965194): large subunit ribosomal protein L26e [K02898]
* RPL27A (141965890): large subunit ribosomal protein L27Ae [K02900]
* RPL27 (141970211): large subunit ribosomal protein L27e [K02901]
* MRPL28 (141966452): large subunit ribosomal protein L28 [K02902]
* MRPL3 (141957125): large subunit ribosomal protein L3 [K02906]
* MRPL30 (141961622): large subunit ribosomal protein L30 [K02907]
* RPL30 (141957336): large subunit ribosomal protein L30e [K02908]
* RPL31 (141972409): large subunit ribosomal protein L31e [K02910]
* MRPL33 (141956424): large subunit ribosomal protein L33 [K02913]
* RPL34 (141960279): large subunit ribosomal protein L34e [K02915]
* RPL35A (141963092): large subunit ribosomal protein L35Ae [K02917]
* RPL35 (141968841): large subunit ribosomal protein L35e [K02918]
* MRPL36 (141956930): large subunit ribosomal protein L36 [K02919]
* RPL36 (141971136): large subunit ribosomal protein L36e [K02920]
* RPL37 (141973407): large subunit ribosomal protein L37e [K02922]
* RPL39 (141964453): large subunit ribosomal protein L39e [K02924]
* RPL3 (141959098): large subunit ribosomal protein L3e [K02925]
* RPL3L (141966521): large subunit ribosomal protein L3e [K02925]
* UBA52 (141970845): ubiquitin-large subunit ribosomal protein L40e [K02927]
* RPL4 (141965401): large subunit ribosomal protein L4e [K02930]
* RPL7A (141968629): large subunit ribosomal protein L7Ae [K02936]
* RPL8 (141960181): large subunit ribosomal protein L8e [K02938]
* RPL9 (141960057): large subunit ribosomal protein L9e [K02940]
* RPLP0 (141967316): large subunit ribosomal protein LP0 [K02941]
* RPLP1 (141957247): large subunit ribosomal protein LP1 [K02942]
* RPLP2 (141966013): large subunit ribosomal protein LP2 [K02943]
* RPS11 (141966886): small subunit ribosomal protein S11e [K02949]
* MRPS12 (141972770): small subunit ribosomal protein S12 [K02950]
* RPS12 (141968882): small subunit ribosomal protein S12e [K02951]
* MRPS14 (141960838): small subunit ribosomal protein S14 [K02954]
* RPS14 (141965164): small subunit ribosomal protein S14e [K02955]
* RPS15A (141966412): small subunit ribosomal protein S15Ae [K02957]
* RPS15 (141970919): small subunit ribosomal protein S15e [K02958]
* RPS16 (141959212): small subunit ribosomal protein S16e [K02960]
* MRPS17 (141968433): small subunit ribosomal protein S17 [K02961]
* RPS17 (141965407): small subunit ribosomal protein S17e [K02962]
* MRPS18A (141956395): small subunit ribosomal protein S18 [K02963]
* RPS18 (141972650): small subunit ribosomal protein S18e [K02964]
* MRPS2 (141968547): small subunit ribosomal protein S2 [K02967]
* RPS20 (141956865): small subunit ribosomal protein S20e [K02969]
* MRPS21 (141971688): small subunit ribosomal protein S21 [K02970]
* RPS21 (141966992): small subunit ribosomal protein S21e [K02971]
* RPS24 (141960906): small subunit ribosomal protein S24e [K02974]
* RPS27A (141960324): ubiquitin-small subunit ribosomal protein S27Ae [K02977]
* RPS27L (141965304): small subunit ribosomal protein S27e [K02978]
* RPS27 (141971587): small subunit ribosomal protein S27e [K02978]
* RPS28 (141971117): small subunit ribosomal protein S28e [K02979]
* RPS29 (141961977): small subunit ribosomal protein S29e [K02980]
* RPS2 (141966423): small subunit ribosomal protein S2e [K02981]
* RPS3A (141959761): small subunit ribosomal protein S3Ae [K02984]
* RPS3 (141966328): small ribosomal subunit protein uS3 [K02985]
* RPS4X (141964502): small subunit ribosomal protein S4e [K02987]
* RPS6 (141973103): small subunit ribosomal protein S6e [K02991]
* MRPS7 (141967997): small subunit ribosomal protein S7 [K02992]
* RPS7 (141967985): small subunit ribosomal protein S7e [K02993]
* RPS8 (141961317): small subunit ribosomal protein S8e [K02995]
* MRPS9 (141972553): small subunit ribosomal protein S9 [K02996]
* RPSA (141958113): small subunit ribosomal protein SAe [K02998]
* RACK1 (141972624): guanine nucleotide-binding protein subunit beta-2-like 1 protein [K14753]
* MRPS23 (141968302): small subunit ribosomal protein S23 [K17402]
* MRPS25 (141964381): small subunit ribosomal protein S25 [K17404]
* DAP3 (141971694): small subunit ribosomal protein S29 [K17408]
* MRPS30 (141973312): small subunit ribosomal protein S30 [K17409]
* MRPS31 (141963962): small subunit ribosomal protein S31 [K17410]
* MRPS33 (141958945): small subunit ribosomal protein S33 [K17411]
* MRPS35 (141958855): small subunit ribosomal protein S35 [K17413]
* KGD4 (141973869): small subunit ribosomal protein S36 [K17414]
* MRPL38 (141967739): large subunit ribosomal protein L38 [K17419]
* MRPL41 (141968749): large subunit ribosomal protein L41 [K17422]
* MRPL42 (141959189): large subunit ribosomal protein L42 [K17423]
* MRPL43 (141961078): large subunit ribosomal protein L43 [K17424]
* MRPL44 (141963366): large subunit ribosomal protein L44 [K17425; EC 3.1.26.-]
* MRPL46 (141965612): large subunit ribosomal protein L46 [K17427]
* MRPL54 (141971027): large subunit ribosomal protein L54 [K17435]
* MRPL55 (141958256): large subunit ribosomal protein L55 [K17436]
